Pyridoxal 5'-phosphate biosynthesis

Organism: Setaria viridis
Source: Plant Reactome R-SVI-1119594; GO: pyridoxal 5'-phosphate biosynthetic process (GO:0042823)

Inferred computationally, by protein orthology, from the curated rice pathway; names of forms and residue numbers follow that pathway's proteins.

Parent pathway: Cofactor biosyntheses

Steps (the source gives no order):

Step 1: 1-deoxy-D-xylulose-5-phosphate synthase
Equation: D-glyceraldehyde-3-phosphate + PYR => 1-deoxy-D-xylulose 5-phosphate + CO2
Compartment: cytosol
Catalysed by: 1-deoxy-D-xylulose-5-phosphate synthase, 1-deoxy-D-xylulose-5-phosphate synthase activity (EC 2.2.1.7)
Where:
  D-glyceraldehyde-3-phosphate = glyceraldehyde 3-phosphate
  PYR = pyruvate
  1-deoxy-D-xylulose-5-phosphate synthase = any of LOC117849634, LOC117842151, LOC117854166
Leads on, in another pathway, to: 2-C-methyl-D-erythritol-4-phosphate+NADP+->1-deoxy-D-xylulose 5-phosphate+NADPH (in Methylerythritol phosphate pathway)

Step 2: pyridoxal 5'-phosphate synthase
Equation: PDXP + O2 => H2O2 + PXLP
Compartment: cytosol
Catalysed by: pyridoxal 5'-phosphate synthase, pyridoxamine phosphate oxidase activity (EC 1.4.3.5)
Where:
  PDXP = pyridoxine 5'-phosphate
  PXLP = pyridoxal 5'-phosphate(2-)
  pyridoxal 5'-phosphate synthase = any of LOC117839906, LOC117849948, LOC117838395

Participating genes (6): LOC117838395, LOC117839906, LOC117842151, LOC117849634, LOC117849948, LOC117854166